Organism: Aureimonas flava. Proteins placed by automatic annotation (unreviewed entries).

Sub-pathway: (S)-dihydroorotate from bicarbonate
Step 1 of 3: carbamoyl-phosphate synthase (glutamine-hydrolyzing) (EC 6.3.5.5); glutaminase (EC 3.5.1.2). Genes: carA (D3218_07075, A0A3A1WNF5)
  hydrogencarbonate + L-glutamine + 2 ATP + H2O = carbamoyl phosphate + L-glutamate + 2 ADP + phosphate + 2 H(+) [RHEA:18633]
  L-glutamine + H2O = L-glutamate + NH4(+) [RHEA:15889]
Step 1 of 3: carbamoyl-phosphate synthase (glutamine-hydrolyzing) (EC 6.3.5.5); carbamoyl-phosphate synthase (ammonia) (EC 6.3.4.16). Genes: carB (D3218_07085, A0A3A1WL81)
  hydrogencarbonate + L-glutamine + 2 ATP + H2O = carbamoyl phosphate + L-glutamate + 2 ADP + phosphate + 2 H(+) [RHEA:18633]
  hydrogencarbonate + NH4(+) + 2 ATP = carbamoyl phosphate + 2 ADP + phosphate + 2 H(+) [RHEA:18029]
Step 2 of 3: aspartate carbamoyltransferase (EC 2.1.3.2). Genes: pyrB (D3218_02950, A0A3A1WXH4)
  carbamoyl phosphate + L-aspartate = N-carbamoyl-L-aspartate + phosphate + H(+) [RHEA:20013]
Step 3 of 3: dihydroorotase (EC 3.5.2.3). Genes: pyrC (D3218_03610, A0A3A1WN14)
  (S)-dihydroorotate + H2O = N-carbamoyl-L-aspartate + H(+) [RHEA:24296]

Sub-pathway: orotate from (S)-dihydroorotate (quinone route)
Step 1 of 1: dihydroorotate dehydrogenase (quinone) (EC 1.3.5.2). Genes: pyrD (D3218_00460, A0A3A1WW86)
  (S)-dihydroorotate + a quinone = orotate + a quinol [RHEA:30187]

Sub-pathway: UMP from orotate
Step 1 of 2: orotate phosphoribosyltransferase (EC 2.4.2.10). Genes: pyrE (D3218_08200, A0A3A1WLV3)
  orotidine 5'-phosphate + diphosphate = orotate + 5-phospho-alpha-D-ribose 1-diphosphate [RHEA:10380]
Step 2 of 2: orotidine-5'-phosphate decarboxylase (EC 4.1.1.23). Genes: pyrF (D3218_09945, A0A3A1WRF2)
  orotidine 5'-phosphate + H(+) = UMP + CO2 [RHEA:11596]

Pathway: UMP biosynthesis via de novo pathway (pyrimidine metabolism) in Aureimonas flava.
